Pathway: Biotin metabolism - Thiothrix lacustris
KEGG pathway tlc00780
Organism: Thiothrix lacustris (Prokaryotes > Bacteria > other Gammaproteobacteria > Thiothrix)
Projected from a reference pathway through KEGG orthologs, so not all of it need apply to this organism.
Class: Metabolism > Metabolism of cofactors and vitamins

## Pimeloyl-ACP biosynthesis, BioC-BioH pathway, malonyl-ACP => pimeloyl-ACP (module M00572, complete in this genome)
Step 1: Malonyl-[acyl-carrier protein] => Malonyl-[acp] methyl ester. S-Adenosyl-L-methionine + Malonyl-[acyl-carrier protein] <=> S-Adenosyl-L-homocysteine + Malonyl-[acp] methyl ester (R09543, EC 2.1.1.197). Catalysed by malonyl-CoA O-methyltransferase: bioC (RCF98_01445).
Step 2: Malonyl-[acp] methyl ester => 3-Ketoglutaryl-[acp] methyl ester. Malonyl-[acp] methyl ester + Malonyl-[acyl-carrier protein] <=> 3-Ketoglutaryl-[acp] methyl ester + CO2 + Acyl-carrier protein (R10115, EC 2.3.1.179). Catalysed by 3-oxoacyl-[acyl-carrier-protein] synthase II: fabF (RCF98_17510).
Step 3: 3-Ketoglutaryl-[acp] methyl ester => 3-Hydroxyglutaryl-[acp] methyl ester. 3-Ketoglutaryl-[acp] methyl ester + NADPH + H+ <=> 3-Hydroxyglutaryl-[acp] methyl ester + NADP+ (R10116, EC 1.1.1.100). Catalysed by 3-oxoacyl-[acyl-carrier protein] reductase: RCF98_06270, fabG (RCF98_17520).
Step 4: 3-Hydroxyglutaryl-[acp] methyl ester => Enoylglutaryl-[acp] methyl ester. 3-Hydroxyglutaryl-[acp] methyl ester <=> Enoylglutaryl-[acp] methyl ester + H2O (R10117, EC 4.2.1.59). Catalysed by 3-hydroxyacyl-[acyl-carrier-protein] dehydratase: fabZ (RCF98_14060).
Step 5: Enoylglutaryl-[acp] methyl ester => Glutaryl-[acp] methyl ester. Enoylglutaryl-[acp] methyl ester + NADPH + H+ <=> Glutaryl-[acp] methyl ester + NADP+ (R10118, EC 1.3.1.10). Catalysed by enoyl-[acyl-carrier protein] reductase I: RCF98_06075.
Step 6: Glutaryl-[acp] methyl ester => 3-Ketopimeloyl-[acp] methyl ester. Glutaryl-[acp] methyl ester + Malonyl-[acyl-carrier protein] <=> 3-Ketopimeloyl-[acp] methyl ester + CO2 + Acyl-carrier protein (R10119, EC 2.3.1.179). Catalysed by 3-oxoacyl-[acyl-carrier-protein] synthase II: fabF.
Step 7: 3-Ketopimeloyl-[acp] methyl ester => 3-Hydroxypimeloyl-[acp] methyl ester. 3-Ketopimeloyl-[acp] methyl ester + NADPH + H+ <=> 3-Hydroxypimeloyl-[acp] methyl ester + NADP+ (R10120, EC 1.1.1.100). Catalysed by 3-oxoacyl-[acyl-carrier protein] reductase: RCF98_06270, fabG.
Step 8: 3-Hydroxypimeloyl-[acp] methyl ester => Enoylpimeloyl-[acp] methyl ester. 3-Hydroxypimeloyl-[acp] methyl ester <=> Enoylpimeloyl-[acp] methyl ester + H2O (R10121, EC 4.2.1.59). Catalysed by 3-hydroxyacyl-[acyl-carrier-protein] dehydratase: fabZ.
Step 9: Enoylpimeloyl-[acp] methyl ester => Pimeloyl-[acyl-carrier protein] methyl ester. Enoylpimeloyl-[acp] methyl ester + NADPH + H+ <=> Pimeloyl-[acyl-carrier protein] methyl ester + NADP+ (R10122, EC 1.3.1.10). Catalysed by enoyl-[acyl-carrier protein] reductase I: RCF98_06075.
Step 10: Pimeloyl-[acyl-carrier protein] methyl ester => Pimeloyl-[acyl-carrier protein]. Pimeloyl-[acyl-carrier protein] methyl ester + H2O <=> Pimeloyl-[acyl-carrier protein] + Methanol (R09725, EC 3.1.1.85). Catalysed by pimeloyl-[acyl-carrier protein] methyl ester esterase: bioH (RCF98_01460).

## Biotin biosynthesis, pimeloyl-ACP/CoA => biotin (module M00123, complete in this genome)
Step 1: Pimeloyl-[acyl-carrier protein] => 8-Amino-7-oxononanoate. Pimeloyl-[acyl-carrier protein] + L-Alanine <=> 8-Amino-7-oxononanoate + Acyl-carrier protein + CO2 (R10124, EC 2.3.1.47). Catalysed by 8-amino-7-oxononanoate synthase: RCF98_05965, bioF (RCF98_10075).
Step 2: New starting compound: Pimeloyl-CoA => 8-Amino-7-oxononanoate. Pimeloyl-CoA + L-Alanine <=> 8-Amino-7-oxononanoate + CoA + CO2 (R03210, EC 2.3.1.47). Catalysed by 8-amino-7-oxononanoate synthase: RCF98_05965, bioF.
Step 3: 8-Amino-7-oxononanoate => 7,8-Diaminononanoate. S-Adenosyl-L-methionine + 8-Amino-7-oxononanoate <=> S-Adenosyl-4-methylthio-2-oxobutanoate + 7,8-Diaminononanoate (R03231, EC 2.6.1.62). Catalysed by adenosylmethionine---8-amino-7-oxononanoate aminotransferase: bioA (RCF98_03745).
Step 4: 7,8-Diaminononanoate => Dethiobiotin. ATP + 7,8-Diaminononanoate + CO2 <=> ADP + Orthophosphate + Dethiobiotin (R03182, EC 6.3.3.3). Catalysed by dethiobiotin synthetase: bioD (RCF98_10635).
Step 5: Dethiobiotin => Biotin. Dethiobiotin + Sulfur donor + 2 S-Adenosyl-L-methionine + 2 e- + 2 H+ <=> Biotin + 2 L-Methionine + 2 5'-Deoxyadenosine (R01078, EC 2.8.1.6). Catalysed by biotin synthase: bioB (RCF98_12465).

## Further reactions
8-Amino-7-(carboxyamino)nonanoate => Dethiobiotin. 8-Amino-7-(carboxyamino)nonanoate + ATP <=> Dethiobiotin + ADP + Orthophosphate (R12934, EC 6.3.3.3). Catalysed by dethiobiotin synthetase: bioD.
Biotin => Biotinyl-5'-AMP. ATP + Biotin <=> Diphosphate + Biotinyl-5'-AMP (R01074, EC 6.3.4.15). Catalysed by BirA family transcriptional regulator, biotin operon repressor / biotin---[acetyl-CoA-carboxylase] ligase: RCF98_13095.
Biotinyl-5'-AMP => Holo-[carboxylase]. Biotinyl-5'-AMP + Apo-[carboxylase] <=> AMP + Holo-[carboxylase] (R05145, EC 6.3.4.15). Catalysed by BirA family transcriptional regulator, biotin operon repressor / biotin---[acetyl-CoA-carboxylase] ligase: RCF98_13095.

## Modules complete in this genome
Biotin biosynthesis, pimeloyl-ACP/CoA => biotin (M00123)
Pimeloyl-ACP biosynthesis, BioC-BioH pathway, malonyl-ACP => pimeloyl-ACP (M00572)
